MapMan bin: Protein translocation > nucleus > nucleocytoplasmic transport > nuclear pore complex (NPC) > transmembrane ring
Species: Ceratophyllum demersum
Database: MapMan bin assignment (PLAZA 5.0)
Identifier: 23.5.1.1.4
Parent bin: Protein translocation > nucleus > nucleocytoplasmic transport > nuclear pore complex (NPC)
Child terms with annotated genes: Protein translocation > nucleus > nucleocytoplasmic transport > nuclear pore complex (NPC) > transmembrane ring > nucleoporin (GP210) (2); Protein translocation > nucleus > nucleocytoplasmic transport > nuclear pore complex (NPC) > transmembrane ring > nucleoporin (NDC1) (2)

Protein translocation > nucleus > nucleocytoplasmic transport > nuclear pore complex (NPC) > transmembrane ring > nucleoporin (GP210) (2):
CDE07G2050, CDE07G0232

Protein translocation > nucleus > nucleocytoplasmic transport > nuclear pore complex (NPC) > transmembrane ring > nucleoporin (NDC1) (2):
CDE02G0130 CDE04G0503
